# Viral life cycle - HIV-1 - Bactrocera oleae (olive fruit fly)
KEGG pathway bod03250
Organism: Bactrocera oleae (olive fruit fly) (Eukaryotes > Animals > Insects > Diptera)
Genes are placed on KEGG's reference pathway by orthology. The organism may not use every step.
Class: Genetic Information Processing > Information processing in viruses

Interactions and regulation (reference wiring, genes placed by orthology):
- Hrs binds TSG101.
- Tnpo-SR binds Cpsf6.
- Cpsf6 binds Tnpo-SR.
- Ran binds emb.
- Cdk9 phosphorylates NELF-B/TH1/Nelf-E and spt4/Spt5.

Genes:
- BicD (106615648): protein bicaudal [K18739]
- Jasper (106616259): PC4 and SFRS1-interacting protein [K25057]
- dod (106616717): putative peptidyl-prolyl cis-trans isomerase dodo [K09578; EC 5.2.1.8]
- Snr1 (106618059): SWI/SNF-related matrix-associated actin-dependent regulator of chromatin subfamily [K11648]
- Cpsf6 (106615505): cleavage and polyadenylation specificity factor subunit 6 isoform X1 [K14398]
- Tnpo-SR (106627517): transportin-3 [K15436]
- Nup153 (106627014): nuclear pore complex protein Nup153 isoform X2 [K14296]
- nej (106618358): histone acetyltransferase p300 isoform X1 [K04498; EC 2.3.1.48]
- Gcn5 (106623308): histone acetyltransferase KAT2B [K06062; EC 2.3.1.48]
- Cdk9 (106622282): cyclin-dependent kinase 9 [K02211; EC 2.7.11.22, 2.7.11.23]
- CycT (106619209): cyclin-T isoform X1 [K15188]
- 106614298: RNA polymerase II elongation factor Ell [K15183]
- 106614350: RNA polymerase II elongation factor Ell [K15183]
- 106614352: RNA polymerase II elongation factor ELL2 [K15183]
- ear (106615961): dentin sialophosphoprotein [K15187]
- NELF-B (106626993): negative elongation factor [K15180]
- TH1 (106619913): negative elongation factor [K15181]
- Nelf-E (106616610): negative elongation factor E [K15182]
- spt4 (106625055): transcription elongation factor SPT4 [K15171]
- Spt5 (106626899): transcription elongation factor SPT5 [K15172]
- emb (106624255): exportin-1 [K14290]
- Ran (106617213): GTP-binding nuclear protein Ran [K07936]
- Fur1 (106615950): furin-like protease 1 [K01349; EC 3.4.21.75]
- Fur2 (106619388): furin-like protease 2 [K01349; EC 3.4.21.75]
- Hrs (106620265): hepatocyte growth factor-regulated tyrosine kinase substrate isoform X1 [K12182]
- TSG101 (106616289): tumor susceptibility gene 101 protein [K12183]
- Vps20 (106627037): charged multivesicular body protein 6-A [K12195]
- shrb (106619630): charged multivesicular body protein 4 [K12194]
- ALiX (106623205): programmed cell death 6-interacting protein [K12200]
- Vps4 (106618718): vacuolar protein sorting-associated protein 4 [K12196]
